Organism: Faecalibacterium duncaniae. Proteins placed by automatic annotation (unreviewed entries).

Sub-pathway: ppGpp from GTP
Step 1 of 2: GTP diphosphokinase (EC 2.7.6.5). Genes: FAEPRAA2165_01960 (C7H6M7)
  GTP + ATP = guanosine 3'-diphosphate 5'-triphosphate + AMP [RHEA:22088]

Not placed at a step:
Other members. Genes: FAEPRAA2165_00550 (C7H2Q2)

Pathway: ppGpp biosynthesis (purine metabolism) in Faecalibacterium duncaniae.
